Pathway: Thiamine metabolism - Corynebacterium guangdongense
KEGG pathway cgf00730
Organism: Corynebacterium guangdongense (Prokaryotes > Bacteria > Actinomycetota > Corynebacterium)
Projected from a reference pathway through KEGG orthologs, so not all of it need apply to this organism.
Class: Metabolism > Metabolism of cofactors and vitamins

Thiamine biosynthesis, prokaryotes, AIR (+ DXP/glycine) => TMP/TPP (module M00895, partly present):
Step 1: Sulfur-carrier protein => Adenylyl-[sulfur-carrier protein]. Reaction R07459. No gene is listed for this step.
Step 2: Adenylyl-[sulfur-carrier protein] => Thiocarboxy-[sulfur-carrier protein]. Reaction R07461. No gene is listed for this step.
Step 3: New starting compound: Glycine => Iminoglycine. Glycine + Oxygen <=> Iminoglycine + Hydrogen peroxide (R07463, EC 1.4.3.19). Catalysed by glycine oxidase: hcnC (CGUA_08090).
Step 4: 1-Deoxy-D-xylulose 5-phosphate + Iminoglycine + Thiocarboxy-[sulfur-carrier protein] => 2-[(2R,5Z)-2-Carboxy-4-methylthiazol-5(2H)-ylidene]ethyl phosphate. 1-Deoxy-D-xylulose 5-phosphate + Iminoglycine + Thiocarboxy-[sulfur-carrier protein] <=> 2-[(2R,5Z)-2-Carboxy-4-methylthiazol-5(2H)-ylidene]ethyl phosphate + Sulfur-carrier protein + 2 H2O (R10247, EC 2.8.1.10). Catalysed by thiazole synthase: thiG (CGUA_08100).
Step 5: 2-[(2R,5Z)-2-Carboxy-4-methylthiazol-5(2H)-ylidene]ethyl phosphate => 2-(2-Carboxy-4-methylthiazol-5-yl)ethyl phosphate. Reaction R09977. No gene is listed for this step.
Step 6: New starting compound: Aminoimidazole ribotide => 4-Amino-2-methyl-5-(phosphooxymethyl)pyrimidine. Aminoimidazole ribotide + S-Adenosyl-L-methionine <=> 4-Amino-2-methyl-5-(phosphooxymethyl)pyrimidine + 5'-Deoxyadenosine + L-Methionine + Formate + CO (R03472, EC 4.1.99.17). Catalysed by phosphomethylpyrimidine synthase: thiC (CGUA_08080).
Step 7: 4-Amino-2-methyl-5-(phosphooxymethyl)pyrimidine => 4-Amino-5-hydroxymethyl-2-methylpyrimidine diphosphate. ATP + 4-Amino-2-methyl-5-(phosphooxymethyl)pyrimidine <=> ADP + 4-Amino-5-hydroxymethyl-2-methylpyrimidine diphosphate (R04509, EC 2.7.4.7). Catalysed by hydroxymethylpyrimidine kinase / phosphomethylpyrimidine kinase / thiamine-phosphate diphosphorylase: thiD (CGUA_06550).
Step 8: 4-Amino-5-hydroxymethyl-2-methylpyrimidine diphosphate + 2-(2-Carboxy-4-methylthiazol-5-yl)ethyl phosphate => Thiamin monophosphate. 4-Amino-5-hydroxymethyl-2-methylpyrimidine diphosphate + 2-(2-Carboxy-4-methylthiazol-5-yl)ethyl phosphate <=> Thiamin monophosphate + Diphosphate + CO2 (R10712, EC 2.5.1.3). Catalysed by thiamine-phosphate pyrophosphorylase: thiE (CGUA_08085); hydroxymethylpyrimidine kinase / phosphomethylpyrimidine kinase / thiamine-phosphate diphosphorylase: thiD.
Step 9: Thiamin monophosphate => Thiamin diphosphate. ATP + Thiamin monophosphate <=> ADP + Thiamin diphosphate (R00617, EC 2.7.4.16). Catalysed by thiamine-monophosphate kinase: thiL (CGUA_06035).

Thiamine salvage pathway, HMP/HET => TMP (module M00899, partly present):
Step 1: 5-(2-Hydroxyethyl)-4-methylthiazole => 4-Methyl-5-(2-phosphooxyethyl)thiazole. Reaction R04448. No gene is listed for this step.
Step 2: New starting compound: 4-Amino-5-hydroxymethyl-2-methylpyrimidine => 4-Amino-2-methyl-5-(phosphooxymethyl)pyrimidine. ATP + 4-Amino-5-hydroxymethyl-2-methylpyrimidine <=> ADP + 4-Amino-2-methyl-5-(phosphooxymethyl)pyrimidine (R03471, EC 2.7.1.49). Catalysed by hydroxymethylpyrimidine kinase / phosphomethylpyrimidine kinase / thiamine-phosphate diphosphorylase: thiD.
Step 3: 4-Amino-2-methyl-5-(phosphooxymethyl)pyrimidine => 4-Amino-5-hydroxymethyl-2-methylpyrimidine diphosphate. Reaction R04509 (thiD), as in step 7 of module M00895.
Step 4: 4-Amino-5-hydroxymethyl-2-methylpyrimidine diphosphate + 4-Methyl-5-(2-phosphooxyethyl)thiazole => Thiamin monophosphate. 4-Amino-5-hydroxymethyl-2-methylpyrimidine diphosphate + 4-Methyl-5-(2-phosphooxyethyl)thiazole <=> Diphosphate + Thiamin monophosphate (R03223, EC 2.5.1.3). Catalysed by thiamine-phosphate pyrophosphorylase: thiE; hydroxymethylpyrimidine kinase / phosphomethylpyrimidine kinase / thiamine-phosphate diphosphorylase: thiD.

Further reactions:
* Thiamin monophosphate => Thiamine. Thiamin monophosphate + H2O <=> Thiamine + Orthophosphate (R02135, EC 3.1.3.100). Catalysed by ribosome biogenesis GTPase / thiamine phosphate phosphatase: rsgA (CGUA_03440).
* Thiamin diphosphate => Thiamin monophosphate. Thiamin diphosphate + H2O <=> Thiamin monophosphate + Orthophosphate (R00615, EC 3.6.1.-). Catalysed by ribosome biogenesis GTPase / thiamine phosphate phosphatase: rsgA.
* Thiamin diphosphate => Thiamin triphosphate. Thiamin diphosphate + ADP <=> Thiamin triphosphate + AMP (R11319, EC 2.7.4.3). Catalysed by adenylate kinase: adk (CGUA_02605).
* D-Glyceraldehyde 3-phosphate + Pyruvate => 1-Deoxy-D-xylulose 5-phosphate. Pyruvate + D-Glyceraldehyde 3-phosphate <=> 1-Deoxy-D-xylulose 5-phosphate + CO2 (R05636, EC 2.2.1.7). Catalysed by 1-deoxy-D-xylulose-5-phosphate synthase: dxs (CGUA_07430).
* [Enzyme]-cysteine + L-Cysteine => [Enzyme]-S-sulfanylcysteine. [Enzyme]-cysteine + L-Cysteine <=> [Enzyme]-S-sulfanylcysteine + L-Alanine (R07460, EC 2.8.1.7). Catalysed by cysteine desulfurase: iscS (CGUA_05620).
